Organism: Boechera stricta
Source: PlantRegMap
Method: promoter scan with the factor's binding motif, no further support

Genes with the motif in their promoter (191):
Bostr.26326s0170, Bostr.0597s0032, Bostr.30275s0011, Bostr.0556s0460, Bostr.11793s0051, Bostr.18473s0177, Bostr.1460s0033, Bostr.26833s0238, Bostr.20129s0448, Bostr.11793s0023, Bostr.26959s0109, Bostr.19412s0006, Bostr.20129s0429, Bostr.23794s0499, Bostr.25993s0433, Bostr.23794s0761, Bostr.27991s0207, Bostr.7903s0066, Bostr.5325s0018, Bostr.15654s0076, Bostr.23794s0050, Bostr.13158s0021, Bostr.30057s0052, Bostr.26675s0054, Bostr.7903s0114,
Bostr.30275s0138, Bostr.20055s0036, Bostr.0556s0231, Bostr.22157s0090, Bostr.5325s0010, Bostr.28625s0004, Bostr.7867s0223, Bostr.19424s0242, Bostr.2983s0179, Bostr.11793s0050, Bostr.26959s0233, Bostr.22252s0313, Bostr.28243s0044, Bostr.26527s0224, Bostr.26959s0347, Bostr.7867s0447, Bostr.7867s0740, Bostr.1460s0116, Bostr.7200s0012, Bostr.15697s0026, Bostr.18473s0219, Bostr.15654s0068, Bostr.26959s0006, Bostr.13158s0081, Bostr.22252s0180,
Bostr.26833s0108, Bostr.7867s1396, Bostr.4824s0020, Bostr.26833s0285, Bostr.25219s0244, Bostr.0597s0019, Bostr.7903s0081, Bostr.3877s0062, Bostr.0568s0377, Bostr.0556s0384, Bostr.19424s0649, Bostr.26833s0732, Bostr.3288s0014, Bostr.15697s0018, Bostr.7867s1296, Bostr.7903s0148, Bostr.7867s0516, Bostr.0556s0678, Bostr.19424s0321, Bostr.0556s0583, Bostr.15697s0182, Bostr.20129s0354, Bostr.6569s0001, Bostr.6758s0063, Bostr.26527s0414,
Bostr.28625s0212, Bostr.28625s0102, Bostr.7903s0164, Bostr.26959s0427, Bostr.7867s0340, Bostr.7867s1501, Bostr.2902s0227, Bostr.0556s0598, Bostr.4824s0019, Bostr.7200s0013, Bostr.2983s0077, Bostr.28625s0226, Bostr.23794s0583, Bostr.26675s0009, Bostr.15697s0320, Bostr.28574s0001, Bostr.25219s0059, Bostr.10273s0127, Bostr.15697s0435, Bostr.3751s0044, Bostr.25542s0177, Bostr.7128s0146, Bostr.20055s0101, Bostr.26527s0471, Bostr.25542s0092,
Bostr.3148s0254, Bostr.25570s0003, Bostr.9345s0029, Bostr.24513s0208, Bostr.18473s0286, Bostr.13158s0290, Bostr.26833s0647, Bostr.20903s0085, Bostr.24513s0149, Bostr.6251s0010, Bostr.18473s0141, Bostr.13158s0231, Bostr.15774s0012, Bostr.0597s0140, Bostr.26689s0001, Bostr.22252s0284, Bostr.2570s0285, Bostr.7128s0689, Bostr.19046s0065, Bostr.26833s0869, Bostr.4824s0067, Bostr.24513s0145, Bostr.8169s0031, Bostr.29827s0009, Bostr.30275s0109,
Bostr.20505s0014, Bostr.23794s0874, Bostr.29223s0036, Bostr.14547s0021, Bostr.15654s0010, Bostr.27991s0156, Bostr.7867s1061, Bostr.1040s0073, Bostr.5325s0043, Bostr.13158s0181, Bostr.2570s0191, Bostr.8705s0012, Bostr.26527s0380, Bostr.7128s0211, Bostr.6864s0162, Bostr.23794s0005, Bostr.0568s0092, Bostr.7128s0384, Bostr.13129s0263, Bostr.11568s0006, Bostr.7867s0406, Bostr.13158s0180, Bostr.7867s0990, Bostr.10040s0181, Bostr.26833s0284,
Bostr.19424s0612, Bostr.28625s0003, Bostr.22252s0141, Bostr.20129s0275, Bostr.0556s0582, Bostr.0556s0201, Bostr.12659s0285, Bostr.13129s0504, Bostr.7867s1190, Bostr.0556s0191, Bostr.12302s0141, Bostr.20311s0001, Bostr.25219s0234, Bostr.18473s0036, Bostr.20129s0487, Bostr.15697s0007, Bostr.26527s0181, Bostr.26527s0180, Bostr.5325s0134, Bostr.26959s0239, Bostr.29827s0004, Bostr.5224s0011, Bostr.15697s0116, Bostr.25463s0120, Bostr.16335s0056,
Bostr.10040s0299, Bostr.19046s0018, Bostr.10040s0040, Bostr.0556s0443, Bostr.13129s0393, Bostr.13175s0089, Bostr.26527s0095, Bostr.29044s0088, Bostr.13158s0289, Bostr.0597s0192, Bostr.0597s0114, Bostr.25993s0299, Bostr.6864s0228, Bostr.22252s0138, Bostr.25993s0496, Bostr.11793s0022

Regulon: Bostr.28625s0189 targets
